Lus10016827.g targets
Linum usitatissimum, PlantRegMap

Targets with a motif in a conserved element (1115):
Lus10012871.g, Lus10016533.g, Lus10008186.g, Lus10003432.g, Lus10025692.g, Lus10008621.g, Lus10035512.g, Lus10022399.g, Lus10043005.g, Lus10030600.g, Lus10028056.g, Lus10027952.g, Lus10004743.g, Lus10007514.g, Lus10022446.g, Lus10037403.g, Lus10041474.g, Lus10043113.g, Lus10035472.g, Lus10015572.g, Lus10036476.g, Lus10007269.g, Lus10026696.g, Lus10007805.g, Lus10020862.g,
Lus10035224.g, Lus10001111.g, Lus10043384.g, Lus10012826.g, Lus10018364.g, Lus10031587.g, Lus10040497.g, Lus10028496.g, Lus10018247.g, Lus10036517.g, Lus10002562.g, Lus10013850.g, Lus10020289.g, Lus10038077.g, Lus10038890.g, Lus10007907.g, Lus10009386.g, Lus10006771.g, Lus10042683.g, Lus10004216.g, Lus10022609.g, Lus10000735.g, Lus10032989.g, Lus10019453.g, Lus10023315.g,
Lus10022607.g, Lus10039415.g, Lus10002588.g, Lus10014014.g, Lus10014309.g, Lus10009654.g, Lus10041573.g, Lus10038506.g, Lus10025518.g, Lus10031085.g, Lus10039888.g, Lus10007294.g, Lus10013152.g, Lus10005216.g, Lus10040900.g, Lus10040804.g, Lus10016413.g, Lus10009252.g, Lus10022699.g, Lus10032508.g, Lus10005967.g, Lus10030586.g, Lus10018400.g, Lus10028661.g, Lus10023871.g,
Lus10018774.g, Lus10041100.g, Lus10018412.g, Lus10041079.g, Lus10012230.g, Lus10008464.g, Lus10016797.g, Lus10011893.g, Lus10032170.g, Lus10020393.g, Lus10031754.g, Lus10035602.g, Lus10027998.g, Lus10009030.g, Lus10015187.g, Lus10033097.g, Lus10036801.g, Lus10030904.g, Lus10025358.g, Lus10011343.g, Lus10024169.g, Lus10012387.g, Lus10026477.g, Lus10032342.g, Lus10036974.g,
Lus10017128.g, Lus10010707.g, Lus10028582.g, Lus10034628.g, Lus10013358.g, Lus10005519.g, Lus10015011.g, Lus10036461.g, Lus10005207.g, Lus10028985.g, Lus10019816.g, Lus10024502.g, Lus10036877.g, Lus10028817.g, Lus10009305.g, Lus10022756.g, Lus10031706.g, Lus10031502.g, Lus10028984.g, Lus10000707.g, Lus10007366.g, Lus10042672.g, Lus10022849.g, Lus10030890.g, Lus10028559.g,
Lus10019242.g, Lus10002246.g, Lus10025209.g, Lus10029613.g, Lus10039887.g, Lus10022820.g, Lus10036211.g, Lus10036054.g, Lus10023751.g, Lus10002024.g, Lus10003934.g, Lus10040275.g, Lus10015292.g, Lus10029731.g, Lus10011985.g, Lus10023879.g, Lus10031855.g, Lus10039295.g, Lus10030034.g, Lus10004796.g, Lus10034554.g, Lus10018323.g, Lus10005342.g, Lus10011800.g, Lus10042354.g,
Lus10033965.g, Lus10030030.g, Lus10033715.g, Lus10023376.g, Lus10021631.g, Lus10014831.g, Lus10031422.g, Lus10013849.g, Lus10033573.g, Lus10036675.g, Lus10038940.g, Lus10018801.g, Lus10028564.g, Lus10010493.g, Lus10031571.g, Lus10028555.g, Lus10022882.g, Lus10005046.g, Lus10030443.g, Lus10032041.g, Lus10007220.g, Lus10037879.g, Lus10038682.g, Lus10018795.g, Lus10001404.g,
Lus10042387.g, Lus10006635.g, Lus10035337.g, Lus10001221.g, Lus10017565.g, Lus10006272.g, Lus10002027.g, Lus10005938.g, Lus10002806.g, Lus10043066.g, Lus10029996.g, Lus10030809.g, Lus10015854.g, Lus10016645.g, Lus10019903.g, Lus10031110.g, Lus10019104.g, Lus10018623.g, Lus10037297.g, Lus10034349.g, Lus10029370.g, Lus10016513.g, Lus10020474.g, Lus10010150.g, Lus10031087.g,
Lus10026287.g, Lus10015355.g, Lus10023949.g, Lus10031266.g, Lus10023515.g, Lus10011412.g, Lus10001956.g, Lus10024396.g, Lus10015114.g, Lus10041718.g, Lus10026583.g, Lus10011500.g, Lus10000937.g, Lus10001542.g, Lus10042186.g, Lus10000663.g, Lus10015071.g, Lus10008403.g, Lus10020864.g, Lus10025469.g, Lus10043142.g, Lus10036128.g, Lus10018894.g, Lus10005104.g, Lus10037611.g,
Lus10033117.g, Lus10029760.g, Lus10020404.g, Lus10030476.g, Lus10033859.g, Lus10016464.g, Lus10028676.g, Lus10004618.g, Lus10011161.g, Lus10025288.g, Lus10038498.g, Lus10024885.g, Lus10015909.g, Lus10009670.g, Lus10011379.g, Lus10030976.g, Lus10039746.g, Lus10024344.g, Lus10038350.g, Lus10042110.g, Lus10016790.g, Lus10036032.g, Lus10043206.g, Lus10019842.g, Lus10031298.g,
Lus10038108.g, Lus10034658.g, Lus10040678.g, Lus10003524.g, Lus10005625.g, Lus10026103.g, Lus10001672.g, Lus10004889.g, Lus10008504.g, Lus10020198.g, Lus10042982.g, Lus10029240.g, Lus10005456.g, Lus10004432.g, Lus10040823.g, Lus10004604.g, Lus10025600.g, Lus10024861.g, Lus10018284.g, Lus10007901.g, Lus10002978.g, Lus10028591.g, Lus10029975.g, Lus10015892.g, Lus10014327.g,
Lus10009855.g, Lus10035265.g, Lus10013506.g, Lus10017129.g, Lus10018246.g, Lus10029432.g, Lus10008839.g, Lus10012172.g, Lus10000789.g, Lus10009633.g, Lus10035647.g, Lus10016536.g, Lus10012270.g, Lus10016177.g, Lus10013352.g, Lus10006615.g, Lus10029220.g, Lus10016607.g, Lus10020069.g, Lus10026880.g, Lus10000381.g, Lus10023468.g, Lus10031735.g, Lus10011831.g, Lus10003675.g,
Lus10034091.g, Lus10000844.g, Lus10013540.g, Lus10002835.g, Lus10016087.g, Lus10037448.g, Lus10036707.g, Lus10007481.g, Lus10016462.g, Lus10024879.g, Lus10010497.g, Lus10025244.g, Lus10025605.g, Lus10008462.g, Lus10039745.g, Lus10030361.g, Lus10014747.g, Lus10021010.g, Lus10015228.g, Lus10011406.g, Lus10009399.g, Lus10030651.g, Lus10021769.g, Lus10029889.g, Lus10001349.g,
Lus10029944.g, Lus10010447.g, Lus10012076.g, Lus10000997.g, Lus10039255.g, Lus10006664.g, Lus10010410.g, Lus10025694.g, Lus10022597.g, Lus10042083.g, Lus10005244.g, Lus10008390.g, Lus10030598.g, Lus10029114.g, Lus10021196.g, Lus10014041.g, Lus10029071.g, Lus10020998.g, Lus10014478.g, Lus10035142.g, Lus10031679.g, Lus10019467.g, Lus10017974.g, Lus10026125.g, Lus10027972.g,
Lus10010404.g, Lus10037501.g, Lus10014239.g, Lus10043237.g, Lus10031681.g, Lus10021497.g, Lus10036682.g, Lus10026036.g, Lus10020388.g, Lus10025026.g, Lus10038205.g, Lus10036329.g, Lus10022646.g, Lus10038424.g, Lus10019636.g, Lus10031387.g, Lus10007963.g, Lus10009004.g, Lus10003480.g, Lus10011094.g, Lus10040872.g, Lus10008025.g, Lus10001847.g, Lus10022565.g, Lus10027804.g,
Lus10002815.g, Lus10037451.g, Lus10010277.g, Lus10031510.g, Lus10007888.g, Lus10040030.g, Lus10018879.g, Lus10012403.g, Lus10020783.g, Lus10014464.g, Lus10033129.g, Lus10038215.g, Lus10000563.g, Lus10018350.g, Lus10016422.g, Lus10002385.g, Lus10001101.g, Lus10022547.g, Lus10028957.g, Lus10014703.g, Lus10018775.g, Lus10018863.g, Lus10012170.g, Lus10026614.g, Lus10027364.g,
Lus10012596.g, Lus10010231.g, Lus10036051.g, Lus10030249.g, Lus10025419.g, Lus10007206.g, Lus10006067.g, Lus10031254.g, Lus10036958.g, Lus10039377.g, Lus10007576.g, Lus10026905.g, Lus10012657.g, Lus10022724.g, Lus10004708.g, Lus10015256.g, Lus10026222.g, Lus10026027.g, Lus10006133.g, Lus10008166.g, Lus10019493.g, Lus10026568.g, Lus10042069.g, Lus10006469.g, Lus10040898.g,
Lus10023873.g, Lus10018905.g, Lus10041108.g, Lus10005106.g, Lus10029273.g, Lus10008902.g, Lus10013329.g, Lus10002789.g, Lus10026938.g, Lus10003605.g, Lus10022942.g, Lus10025822.g, Lus10010442.g, Lus10018115.g, Lus10028627.g, Lus10011785.g, Lus10011060.g, Lus10043295.g, Lus10039816.g, Lus10004102.g, Lus10009659.g, Lus10020964.g, Lus10042558.g, Lus10029131.g, Lus10015366.g,
Lus10033826.g, Lus10012275.g, Lus10010042.g, Lus10005458.g, Lus10041173.g, Lus10015425.g, Lus10034599.g, Lus10032612.g, Lus10042921.g, Lus10030044.g, Lus10003570.g, Lus10010598.g, Lus10031839.g, Lus10008959.g, Lus10035207.g, Lus10027114.g, Lus10006654.g, Lus10006958.g, Lus10037450.g, Lus10008007.g, Lus10004464.g, Lus10011590.g, Lus10035386.g, Lus10026729.g, Lus10024655.g,
Lus10011881.g, Lus10033038.g, Lus10004615.g, Lus10025871.g, Lus10016258.g, Lus10026404.g, Lus10038850.g, Lus10030889.g, Lus10008988.g, Lus10024097.g, Lus10014764.g, Lus10018893.g, Lus10042214.g, Lus10016657.g, Lus10041612.g, Lus10026437.g, Lus10039475.g, Lus10021050.g, Lus10025421.g, Lus10031691.g, Lus10018604.g, Lus10006819.g, Lus10019746.g, Lus10022789.g, Lus10002963.g,
Lus10029011.g, Lus10040801.g, Lus10006233.g, Lus10022222.g, Lus10014756.g, Lus10007679.g, Lus10038473.g, Lus10033754.g, Lus10010641.g, Lus10037989.g, Lus10023466.g, Lus10027742.g, Lus10018077.g, Lus10024569.g, Lus10007397.g, Lus10007646.g, Lus10009335.g, Lus10013940.g, Lus10043294.g, Lus10038681.g, Lus10032193.g, Lus10012158.g, Lus10019444.g, Lus10002858.g, Lus10001004.g,
Lus10010406.g, Lus10014821.g, Lus10018869.g, Lus10025436.g, Lus10009309.g, Lus10003031.g, Lus10018864.g, Lus10034982.g, Lus10005518.g, Lus10022560.g, Lus10005357.g, Lus10002836.g, Lus10023719.g, Lus10019945.g, Lus10031417.g, Lus10030679.g, Lus10013856.g, Lus10015692.g, Lus10040970.g, Lus10025729.g, Lus10009930.g, Lus10034551.g, Lus10019666.g, Lus10018179.g, Lus10020290.g,
Lus10033489.g, Lus10028909.g, Lus10030585.g, Lus10019856.g, Lus10009697.g, Lus10042071.g, Lus10007272.g, Lus10021427.g, Lus10039857.g, Lus10033327.g, Lus10014319.g, Lus10030601.g, Lus10026671.g, Lus10035371.g, Lus10002876.g, Lus10010409.g, Lus10020559.g, Lus10018679.g, Lus10030250.g, Lus10034834.g, Lus10013941.g, Lus10031885.g, Lus10004543.g, Lus10012700.g, Lus10028806.g,
Lus10022361.g, Lus10030556.g, Lus10033984.g, Lus10027802.g, Lus10042873.g, Lus10020068.g, Lus10026155.g, Lus10043342.g, Lus10032416.g, Lus10012071.g, Lus10028656.g, Lus10010407.g, Lus10004158.g, Lus10039317.g, Lus10031824.g, Lus10005892.g, Lus10035093.g, Lus10009336.g, Lus10032728.g, Lus10006467.g, Lus10009836.g, Lus10003536.g, Lus10008505.g, Lus10024353.g, Lus10005816.g,
Lus10007341.g, Lus10036390.g, Lus10005331.g, Lus10001503.g, Lus10021304.g, Lus10023679.g, Lus10027863.g, Lus10001278.g, Lus10003258.g, Lus10008278.g, Lus10022815.g, Lus10043003.g, Lus10003057.g, Lus10008834.g, Lus10029289.g, Lus10015694.g, Lus10011918.g, Lus10041673.g, Lus10022290.g, Lus10032128.g, Lus10003554.g, Lus10007488.g, Lus10040799.g, Lus10005258.g, Lus10020888.g,
Lus10031005.g, Lus10032262.g, Lus10001610.g, Lus10007123.g, Lus10009021.g, Lus10019891.g, Lus10019800.g, Lus10039263.g, Lus10019774.g, Lus10001624.g, Lus10003743.g, Lus10024429.g, Lus10004621.g, Lus10017617.g, Lus10015701.g, Lus10013717.g, Lus10020816.g, Lus10014981.g, Lus10027161.g, Lus10029420.g, Lus10028210.g, Lus10018076.g, Lus10026673.g, Lus10043317.g, Lus10034514.g,
Lus10019939.g, Lus10034655.g, Lus10032485.g, Lus10040461.g, Lus10022854.g, Lus10002476.g, Lus10035665.g, Lus10012835.g, Lus10017615.g, Lus10000734.g, Lus10034830.g, Lus10025978.g, Lus10014421.g, Lus10015812.g, Lus10028281.g, Lus10008711.g, Lus10036879.g, Lus10020884.g, Lus10016872.g, Lus10026282.g, Lus10006871.g, Lus10023854.g, Lus10001644.g, Lus10040049.g, Lus10031294.g,
Lus10013931.g, Lus10015811.g, Lus10003032.g, Lus10004099.g, Lus10023925.g, Lus10013338.g, Lus10034397.g, Lus10014308.g, Lus10040007.g, Lus10019252.g, Lus10040498.g, Lus10034252.g, Lus10029911.g, Lus10014294.g, Lus10012837.g, Lus10027515.g, Lus10038996.g, Lus10006069.g, Lus10037710.g, Lus10015006.g, Lus10018007.g, Lus10000813.g, Lus10035288.g, Lus10034688.g, Lus10030349.g,
Lus10043447.g, Lus10036534.g, Lus10016745.g, Lus10027264.g, Lus10039793.g, Lus10027818.g, Lus10000924.g, Lus10027042.g, Lus10019578.g, Lus10032741.g, Lus10030120.g, Lus10022814.g, Lus10013493.g, Lus10039471.g, Lus10004533.g, Lus10021511.g, Lus10020053.g, Lus10012612.g, Lus10012972.g, Lus10011637.g, Lus10011691.g, Lus10003837.g, Lus10039278.g, Lus10033528.g, Lus10012220.g,
Lus10001977.g, Lus10030212.g, Lus10024862.g, Lus10043129.g, Lus10015999.g, Lus10032635.g, Lus10001903.g, Lus10007495.g, Lus10028712.g, Lus10042189.g, Lus10008417.g, Lus10003563.g, Lus10004962.g, Lus10009951.g, Lus10014002.g, Lus10017563.g, Lus10001857.g, Lus10022616.g, Lus10018024.g, Lus10023182.g, Lus10018236.g, Lus10034018.g, Lus10032231.g, Lus10005226.g, Lus10032391.g,
Lus10008835.g, Lus10014376.g, Lus10027067.g, Lus10041044.g, Lus10034137.g, Lus10019875.g, Lus10010722.g, Lus10007791.g, Lus10026017.g, Lus10032297.g, Lus10003205.g, Lus10034253.g, Lus10040123.g, Lus10021242.g, Lus10008189.g, Lus10017309.g, Lus10010838.g, Lus10029283.g, Lus10034405.g, Lus10004737.g, Lus10016926.g, Lus10011851.g, Lus10040217.g, Lus10038729.g, Lus10010276.g,
Lus10021997.g, Lus10008628.g, Lus10006616.g, Lus10029266.g, Lus10007253.g, Lus10026088.g, Lus10023902.g, Lus10017776.g, Lus10013298.g, Lus10011106.g, Lus10007906.g, Lus10005489.g, Lus10013762.g, Lus10013468.g, Lus10027867.g, Lus10042575.g, Lus10030198.g, Lus10004961.g, Lus10026567.g, Lus10002740.g, Lus10015415.g, Lus10005141.g, Lus10032057.g, Lus10023338.g, Lus10034578.g,
Lus10003657.g, Lus10018899.g, Lus10001441.g, Lus10002025.g, Lus10020714.g, Lus10036544.g, Lus10036319.g, Lus10023344.g, Lus10035521.g, Lus10026395.g, Lus10017846.g, Lus10019976.g, Lus10002481.g, Lus10008817.g, Lus10007321.g, Lus10017728.g, Lus10042915.g, Lus10024183.g, Lus10023926.g, Lus10011494.g, Lus10007854.g, Lus10021396.g, Lus10033184.g, Lus10014430.g, Lus10014059.g,
Lus10011758.g, Lus10001685.g, Lus10011062.g, Lus10000872.g, Lus10029768.g, Lus10031219.g, Lus10027360.g, Lus10028685.g, Lus10037848.g, Lus10033262.g, Lus10030129.g, Lus10036453.g, Lus10013275.g, Lus10040658.g, Lus10038882.g, Lus10008139.g, Lus10038255.g, Lus10012930.g, Lus10012190.g, Lus10020418.g, Lus10012007.g, Lus10027091.g, Lus10040633.g, Lus10016086.g, Lus10012051.g,
Lus10002171.g, Lus10036367.g, Lus10013630.g, Lus10038965.g, Lus10025350.g, Lus10026229.g, Lus10000333.g, Lus10041022.g, Lus10026824.g, Lus10038440.g, Lus10005041.g, Lus10019695.g, Lus10036655.g, Lus10030796.g, Lus10017965.g, Lus10029957.g, Lus10042797.g, Lus10026411.g, Lus10026007.g, Lus10018142.g, Lus10032207.g, Lus10015575.g, Lus10006587.g, Lus10019707.g, Lus10014517.g,
Lus10032343.g, Lus10012814.g, Lus10041743.g, Lus10027318.g, Lus10004228.g, Lus10041361.g, Lus10023102.g, Lus10041397.g, Lus10023077.g, Lus10003996.g, Lus10002298.g, Lus10017966.g, Lus10031892.g, Lus10007613.g, Lus10018561.g, Lus10040662.g, Lus10031178.g, Lus10038945.g, Lus10022923.g, Lus10029368.g, Lus10025420.g, Lus10035393.g, Lus10015188.g, Lus10030694.g, Lus10001265.g,
Lus10021861.g, Lus10034095.g, Lus10026429.g, Lus10021159.g, Lus10036996.g, Lus10037164.g, Lus10031961.g, Lus10013353.g, Lus10034564.g, Lus10036353.g, Lus10029905.g, Lus10019973.g, Lus10040436.g, Lus10023205.g, Lus10035183.g, Lus10036991.g, Lus10027776.g, Lus10023397.g, Lus10033513.g, Lus10021783.g, Lus10028861.g, Lus10041601.g, Lus10026016.g, Lus10007659.g, Lus10003664.g,
Lus10005629.g, Lus10020505.g, Lus10016176.g, Lus10013048.g, Lus10004917.g, Lus10004483.g, Lus10006976.g, Lus10016883.g, Lus10026001.g, Lus10018402.g, Lus10016937.g, Lus10027886.g, Lus10043024.g, Lus10013354.g, Lus10028822.g, Lus10031366.g, Lus10022775.g, Lus10039440.g, Lus10030666.g, Lus10015004.g, Lus10006791.g, Lus10026313.g, Lus10020801.g, Lus10037468.g, Lus10039045.g,
Lus10039840.g, Lus10002407.g, Lus10025291.g, Lus10012970.g, Lus10036596.g, Lus10034862.g, Lus10015058.g, Lus10009551.g, Lus10035338.g, Lus10006090.g, Lus10002185.g, Lus10010990.g, Lus10022620.g, Lus10017946.g, Lus10002810.g, Lus10027909.g, Lus10007658.g, Lus10017874.g, Lus10019264.g, Lus10004538.g, Lus10043360.g, Lus10030306.g, Lus10019904.g, Lus10031285.g, Lus10034104.g,
Lus10004336.g, Lus10031306.g, Lus10034257.g, Lus10018094.g, Lus10007801.g, Lus10008305.g, Lus10009416.g, Lus10011138.g, Lus10002598.g, Lus10042536.g, Lus10018365.g, Lus10022097.g, Lus10026998.g, Lus10015052.g, Lus10034748.g, Lus10021402.g, Lus10013685.g, Lus10001671.g, Lus10003051.g, Lus10021432.g, Lus10020005.g, Lus10019034.g, Lus10032972.g, Lus10040700.g, Lus10011026.g,
Lus10025614.g, Lus10043040.g, Lus10038364.g, Lus10000822.g, Lus10039349.g, Lus10007965.g, Lus10016321.g, Lus10017879.g, Lus10038977.g, Lus10014474.g, Lus10007804.g, Lus10008408.g, Lus10001970.g, Lus10021416.g, Lus10007955.g, Lus10012277.g, Lus10037901.g, Lus10014706.g, Lus10002206.g, Lus10022813.g, Lus10021354.g, Lus10015728.g, Lus10031321.g, Lus10012652.g, Lus10039203.g,
Lus10024052.g, Lus10014325.g, Lus10034199.g, Lus10031563.g, Lus10030477.g, Lus10011506.g, Lus10043238.g, Lus10010361.g, Lus10018423.g, Lus10018678.g, Lus10026849.g, Lus10020517.g, Lus10007383.g, Lus10007544.g, Lus10011762.g, Lus10040668.g, Lus10030225.g, Lus10021813.g, Lus10027990.g, Lus10040006.g, Lus10004496.g, Lus10009298.g, Lus10028972.g, Lus10029191.g, Lus10014998.g,
Lus10027538.g, Lus10006466.g, Lus10011067.g, Lus10021901.g, Lus10011572.g, Lus10019030.g, Lus10019646.g, Lus10017030.g, Lus10007743.g, Lus10009602.g, Lus10000853.g, Lus10022342.g, Lus10027342.g, Lus10000499.g, Lus10038830.g, Lus10023632.g, Lus10031462.g, Lus10037698.g, Lus10016834.g, Lus10001294.g, Lus10027866.g, Lus10003895.g, Lus10027633.g, Lus10012931.g, Lus10032780.g,
Lus10031126.g, Lus10010268.g, Lus10012349.g, Lus10028273.g, Lus10005384.g, Lus10017580.g, Lus10034668.g, Lus10040782.g, Lus10006304.g, Lus10030346.g, Lus10036776.g, Lus10020132.g, Lus10015104.g, Lus10040418.g, Lus10004474.g, Lus10001663.g, Lus10016042.g, Lus10028445.g, Lus10022347.g, Lus10041328.g, Lus10012102.g, Lus10025303.g, Lus10024958.g, Lus10023637.g, Lus10020566.g,
Lus10019902.g, Lus10042509.g, Lus10038229.g, Lus10036743.g, Lus10012215.g, Lus10013932.g, Lus10028583.g, Lus10038915.g, Lus10043021.g, Lus10013312.g, Lus10031769.g, Lus10015152.g, Lus10007317.g, Lus10024555.g, Lus10041267.g
